MapMan bin: Phytohormone action > gibberellin > biosynthesis
Species: Petunia axillaris
Database: MapMan bin assignment (PLAZA 5.0)
Identifier: 11.6.1
Parent bin: Phytohormone action > gibberellin
Child terms with annotated genes: Phytohormone action > gibberellin > biosynthesis > ent-copalyl diphosphate synthase (5); Phytohormone action > gibberellin > biosynthesis > ent-kaurene synthase (7); Phytohormone action > gibberellin > biosynthesis > ent-kaurene oxidase (4); Phytohormone action > gibberellin > biosynthesis > ent-kaurenoic acid oxidase (1); Phytohormone action > gibberellin > biosynthesis > gibberellin 20-oxidase (5); Phytohormone action > gibberellin > biosynthesis > gibberellin 3-oxidase (3)

Phytohormone action > gibberellin > biosynthesis > ent-copalyl diphosphate synthase (5):
Peaxi162Scf00045g00916, Peaxi162Scf00641g00419, Peaxi162Scf00783g00226, Peaxi162Scf00009g02720, Peaxi162Scf00045g00824

Phytohormone action > gibberellin > biosynthesis > ent-kaurene synthase (7):
Peaxi162Scf00009g02721, Peaxi162Scf00045g00540, Peaxi162Scf00045g00826, Peaxi162Scf00045g00917, Peaxi162Scf00071g00033, Peaxi162Scf00452g00236, Peaxi162Scf00981g00433

Phytohormone action > gibberellin > biosynthesis > ent-kaurene oxidase (4):
Peaxi162Scf00268g00310, Peaxi162Scf00833g00530, Peaxi162Scf00901g00321, Peaxi162Scf01110g00313

Phytohormone action > gibberellin > biosynthesis > ent-kaurenoic acid oxidase (1):
Peaxi162Scf01514g00021

Phytohormone action > gibberellin > biosynthesis > gibberellin 20-oxidase (5):
Peaxi162Scf00000g00426, Peaxi162Scf00132g00116, Peaxi162Scf00192g00611, Peaxi162Scf00988g00019, Peaxi162Scf01178g00015

Phytohormone action > gibberellin > biosynthesis > gibberellin 3-oxidase (3):
Peaxi162Scf00207g00837, Peaxi162Scf00957g00022, Peaxi162Scf00015g00525
